Lipid metabolism > fatty acid biosynthesis > acetyl-CoA generation > plastidial pyruvate dehydrogenase complex > E1 pyruvate dehydrogenase subcomplex
Brachypodium distachyon, MapMan bin assignment (PLAZA 5.0)

Identifier: 5.1.2.2.1
Parent bin: Lipid metabolism > fatty acid biosynthesis > acetyl-CoA generation > plastidial pyruvate dehydrogenase complex
Child terms with annotated genes: Lipid metabolism > fatty acid biosynthesis > acetyl-CoA generation > plastidial pyruvate dehydrogenase complex > E1 pyruvate dehydrogenase subcomplex > subunit alpha (1); Lipid metabolism > fatty acid biosynthesis > acetyl-CoA generation > plastidial pyruvate dehydrogenase complex > E1 pyruvate dehydrogenase subcomplex > subunit beta (2)

Lipid metabolism > fatty acid biosynthesis > acetyl-CoA generation > plastidial pyruvate dehydrogenase complex > E1 pyruvate dehydrogenase subcomplex > subunit alpha (1):
- LOC100843225 (pyruvate dehydrogenase E1 component subunit alpha-3, chloroplastic)

Lipid metabolism > fatty acid biosynthesis > acetyl-CoA generation > plastidial pyruvate dehydrogenase complex > E1 pyruvate dehydrogenase subcomplex > subunit beta (2):
- LOC100835788 (pyruvate dehydrogenase E1 component subunit beta-3, chloroplastic)
- LOC100827441 (pyruvate dehydrogenase E1 component subunit beta-4, chloroplastic)
